A KEGG organism pathway
Organism: Desulfotomaculum nigrificans (Prokaryotes > Bacteria > Clostridia > Desulfotomaculum)
Projected from a reference pathway through KEGG orthologs, so not all of it need apply to this organism.
Only part of this genome's gene assignments is listed here.

[Interactions and regulation (reference wiring, genes placed by orthology)]
- Desca_0319 [acrA]/Desca_0413 [acrA]/Desca_2463 [acrA] binds Desca_0320 [acrB]/Desca_0412 [acrB].

[Genes]
- Desca_0248: cell wall hydrolase\/autolysin [K01448; EC 3.5.1.28]
- Desca_0315: cell wall hydrolase\/autolysin [K01448; EC 3.5.1.28]
- Desca_0669: cell wall hydrolase\/autolysin [K01448; EC 3.5.1.28]
- Desca_1675: cell wall hydrolase\/autolysin [K01448; EC 3.5.1.28]
- Desca_1893: cell wall hydrolase\/autolysin [K01448; EC 3.5.1.28]
- Desca_0319: efflux transporter, RND family, MFP subunit [K03585]
- Desca_0413: efflux transporter, RND family, MFP subunit [K03585]
- Desca_2463: efflux transporter, RND family, MFP subunit [K03585]
- Desca_2369: HtrA2 peptidase [K04771; EC 3.4.21.107]
- Desca_2446: Peptidase S46 [K04771; EC 3.4.21.107]
- Desca_0320: acriflavin resistance protein [K18138]
- Desca_0412: acriflavin resistance protein [K18138]

Name of this pathway: Cationic antimicrobial peptide (CAMP) resistance - Desulfotomaculum nigrificans
KEGG pathway dca01503
Class: Human Diseases > Drug resistance: antimicrobial
